Pyrimidine metabolism in Cyclobacterium lianum CGMCC 1 6102
Subsystem of EMBL GEMs Cyclobacterium lianum CGMCC 1 6102, a genome-scale metabolic model of Cyclobacterium lianum CGMCC 1 6102. It holds 4 reactions and 3 genes.
The model file names no subsystems; reactions are grouped by the subsystem or pathway that their identifiers have in BiGG, VMH, KEGG or MetaCyc, so a group may be only a fragment of its pathway.

1. DCMP deaminase, EC 3.5.4.12
   DCMP + H+ + H2O ⇌ DUMP + Ammonium  (cytosol)
   Genes: WP_073096999.1

2. ITP:cytidine 5'-phosphotransferase, EC 2.7.1.48
   Cytidine + ITP → CMP + H+ + IDP  (cytosol)
   Genes: WP_073090181.1

3. Pyruvate kinase(5), EC 2.7.1.40
   H+ + IDP + Phosphoenolpyruvate → ITP + Pyruvate  (cytosol)
   Genes: WP_073094397.1

4. Uridine kinase (ITP:Uridine), EC 2.7.1.48
   ITP + Uridine → H+ + IDP + UMP  (cytosol)
   Genes: WP_073090181.1